Urea degradation in Mycolicibacterium obuense

Class: Nitrogen metabolism. Proteins placed by automatic annotation (unreviewed entries).

Sub-pathway: CO(2) and NH(3) from urea (urease route)
Step 1 of 1: urease (EC 3.5.1.5). Genes: ureC (WN67_29780, A0A0J6VXA5), ureA (WN67_29770, A0A0J6YN00), ureB (WN67_29775, A0A0M2JNA9), ureB (WN67_07155, A0A0M2K1E4), ureC (WN67_07150, A0A0M2K665)
  urea + 2 H2O + H(+) = hydrogencarbonate + 2 NH4(+) [RHEA:20557]
